Organism: Kalanchoe fedtschenkoi. Proteins placed by automatic annotation (unreviewed entries).

Sub-pathway: AMP from adenine
Step 1 of 1: adenine phosphoribosyltransferase (EC 2.4.2.7). Genes: Kaladp0001s0151.v1.1 (A0A7N0SV48), Kaladp0027s0039.v1.1 (A0A7N0T9B0), Kaladp0037s0432.v1.1 (A0A7N0TII2), Kaladp0058s0491.v1.1 (A0A7N0U9V2), Kaladp0089s0032.v1.1 (A0A7N0UX01)
  AMP + diphosphate = 5-phospho-alpha-D-ribose 1-diphosphate + adenine [RHEA:16609]

Sub-pathway: AMP from adenosine
Step 1 of 1: adenosine kinase (EC 2.7.1.20). Genes: Kaladp0008s0926.v1.1 (A0A7N0RE08), Kaladp0011s0553.v1.1 (A0A7N0RHF2), Kaladp0101s0017.v1.1 (A0A7N0V3K3)
  adenosine + ATP = AMP + ADP + H(+) [RHEA:20824]

Pathway: AMP biosynthesis via salvage pathway (purine metabolism) in Kalanchoe fedtschenkoi.
